MapMan bin: Vesicle trafficking > clathrin coated vesicle (CCV) machinery > TPLATE AP-2 co-adaptor complex > LOLITA component
Species: Arabidopsis thaliana
Database: MapMan bin assignment (Mercator4 X4, Ensembl Plants 39)
Identifier: 22.1.4.3
Parent bin: Vesicle trafficking > clathrin coated vesicle (CCV) machinery > TPLATE AP-2 co-adaptor complex

Genes assigned to this bin (1):
- AT1G15370 (SNARE-like superfamily protein)
